L-cysteine biosynthesis in Lutispora thermophila DSM 19022

Class: Amino-acid biosynthesis. Proteins placed by automatic annotation (unreviewed entries).

Sub-pathway: L-cysteine from L-serine
Step 1 of 2: serine O-acetyltransferase (EC 2.3.1.30). Genes: SAMN02745176_00873 (A0A1M6CNX9)
  L-serine + acetyl-CoA = O-acetyl-L-serine + CoA [RHEA:24560]
Step 2 of 2: cysteine synthase (EC 2.5.1.47). Genes: SAMN02745176_01913 (A0A1M6FDU5)
  O-acetyl-L-serine + hydrogen sulfide = L-cysteine + acetate [RHEA:14829]
